# Vesicle trafficking > multi-pathway trafficking regulation > vesicle tethering > RAB-GTPase activation

Organism: Manihot esculenta
Source: MapMan bin assignment (MapMan store resource 540)

Vesicle trafficking > multi-pathway trafficking regulation > vesicle tethering > RAB-GTPase activation > RAB-GTPase-activating protein (RAB-GAP) (24):
LOC110599663 LOC110601797 LOC110609086 LOC110609676 LOC110610469 LOC110611652 LOC110614062 LOC110615539 LOC110617288 LOC110617291 LOC110619284 LOC110620162 LOC110624815 LOC110625952 LOC110626519 LOC110626601 LOC110626803 LOC110627929 LOC110629044 LOC110630783 LOC110631407 manes.03g124000 manes.04g048100 manes.12g060800

Identifier: 22.5.2.2
Parent bin: Vesicle trafficking > multi-pathway trafficking regulation > vesicle tethering
Child terms with annotated genes: Vesicle trafficking > multi-pathway trafficking regulation > vesicle tethering > RAB-GTPase activation > RAB-GTPase-activating protein (RAB-GAP) (24)
